Organism: Candidatus Neomicrothrix parvicella RN1. Proteins placed by automatic annotation (unreviewed entries).

Sub-pathway: IMP from hypoxanthine
Step 1 of 1: hypoxanthine phosphoribosyltransferase (EC 2.4.2.8). Genes: hprT (BN381_110022, R4YZB8)
  GMP + diphosphate = guanine + 5-phospho-alpha-D-ribose 1-diphosphate [RHEA:25424]
  IMP + diphosphate = hypoxanthine + 5-phospho-alpha-D-ribose 1-diphosphate [RHEA:17973]

Pathway: IMP biosynthesis via salvage pathway (purine metabolism) in Candidatus Neomicrothrix parvicella RN1.
